# Spermidine Biosynthesis I (SMP0470450, PW490692)

Organism: Bacteroides eggerthii DSM 20697
Category: Metabolite Pathway / Metabolic
Propagated by homology from SMP0002054

## Compounds and other labels in the diagram
5'-Methylthioadenosine; Adenosine diphosphate; Adenosine triphosphate; Biotin; Carbon dioxide; Decarboxy-SAM; Hydrogen Ion; Magnesium; Phosphate; Putrescine; Pyruvic acid; S-Adenosylmethionine; Spermidine; Water

## Description
Spermidine is formed from decarboxy-SAM and putrescine by catalyzing spermidine synthase (also knowns as polyamine aminopropyltransferase). The source of putrescine is transported from outside of cell by putrescine/spermidine ABC transporter. Decarboxy-SAM comes from S-Adenosylmethionine with catalyzation of adenosylmethionine decarboxylase and cofactors: pyruvic acid and magnesium. The other product of the aminopropyltransferase reaction is S-methyl-5'-thioadenosine (MTA), which can be recycled back to L-methionine in many organisms, but not in E. coli. Inhibition of E. coli adenosylmethionine decarboxylase by spermidine appears to be the most significant regulator of polyamine biosynthesis, probably limiting it when the intracellular spermidine concentration becomes excessive. In E. coli most intracellular spermidine is bound to nucleic acids and phospholipids. (EcoCyc)